Gut microbiome atlas model msp_0919: Histidine metabolism
Organism: unclassified Sutterella (metagenomic species pangenome msp_0919)
7 reactions.
The model file names no subsystems; reactions are grouped by the subsystem or pathway that their identifiers have in BiGG, VMH, KEGG or MetaCyc, so a group may be only a fragment of its pathway.

reaction | equation | compartment | EC | gene rule | PMID
rxn00865: Nalpha-(beta-alanyl)-L-histidine hydrolase | H2O + Carnosine <-> beta-Alanine + L-Histidine | cytosol | 3.4.13.3, 3.4.13.20 | - | -
rxn02353: beta-Alanyl-N(pai)-methyl-L-histidine hydrolase | H2O + Anserine <-> beta-Alanine + 1-Methylhistidine | cytosol | 3.4.13.5, 3.4.13.20 | - | -
rxn00867: L-Histidine ammonia-lyase | L-Histidine <-> NH3 + Urocanate | cytosol | 4.3.1.3 | - | -
rxn01642: 4-imidazolone-5-propanoate amidohydrolase | H2O + 4-Imidazolone-5-propanoate -> N-Formimino-L-glutamate | cytosol | 3.5.2.7 | - | -
rxn02160: L-Histidinol-phosphate phosphohydrolase | H2O + L-histidinol-phosphate -> Phosphate + H+ + L-Histidinol | cytosol | 3.1.3.15 | - | -
rxn02320: 5-Amino-2-oxopentanoate:2-oxoglutarate aminotransferase | 2-Oxoglutarate + L-histidinol-phosphate <-> L-Glutamate + imidazole acetol-phosphate | cytosol | 2.6.1.9 | - | -
rxn02853: Imidazole acetaldehyde:NAD+ oxidoreductase | H2O + NAD + Imidazole acetaldehyde -> NADH + 2 H+ + 4-Imidazoleacetate | cytosol | 1.2.1.3 | - | -